L-valine degradation I in Paragemmobacter aquarius
Subsystem of Gemmobacter-aquarius (paromita98/RECONSTRUCTION-OF-GENOME-SCALE-METABOLIC-MODEL), a genome-scale metabolic model of Paragemmobacter aquarius. It holds 21 reactions and 9 genes.

1. L-Leucine:2-oxoglutarate aminotransferase (rxn00806_c0), EC 2.6.1.42
   2-Oxoglutarate + L-Leucine ⇌ L-Glutamate + 4MOP  (cytosol)
   Genes: NZ_CP028918_1_3520090_3519260

2. L-Valine:2-oxoglutarate aminotransferase (rxn00903_c0), EC 2.6.1.42
   2-Oxoglutarate + L-Valine ⇌ L-Glutamate + 3-Methyl-2-oxobutanoate  (cytosol)
   Genes: NZ_CP028918_1_3520090_3519260

3. L-Isoleucine:2-oxoglutarate aminotransferase (rxn01575_c0), EC 2.6.1.42
   2-Oxoglutarate + L-Isoleucine ⇌ L-Glutamate + 3MOP  (cytosol)
   Genes: NZ_CP028918_1_3520090_3519260

4. L-3-Amino-isobutanoate:2-oxoglutarate aminotransferase (rxn02926_c0), EC 2.6.1.22
   2-Oxoglutarate + L-3-Amino-isobutyrate ⇌ L-Glutamate + 3-Oxo-2-methylpropanoate  (cytosol)
   Genes: NZ_CP028918_1_2462229_2463509

5. 2-Methyl-3-oxopropanoate:NAD+ oxidoreductase (CoA-propanoylating) (rxn00671_c0), EC 1.2.1.27
   NAD + CoA + 3-Oxo-2-methylpropanoate → CO2 + NADH + Propionyl-CoA  (cytosol)
   Genes: NZ_CP028918_1_1631166_1629670 or NZ_CP028918_1_2453736_2452306 or NZ_CP028918_1_498095_499534

6. 3-Hydroxy-2-methylpropanoate:NAD+ oxidoreductase (rxn01480_c0), EC 1.1.1.31
   NAD + 3-Hydroxyisobutyrate ⇌ H+ + NADH + 3-Oxo-2-methylpropanoate  (cytosol)

7. 3-Oxopropanoate:NAD+ oxidoreductase (decarboxylating, CoA-acetylating) (rxn02424_c0), EC 1.2.1.27
   H2O + NAD + CoA + 3-Oxo-2-methylpropanoate → H+ + NADH + H2CO3 + Propionyl-CoA  (cytosol)
   Genes: NZ_CP028918_1_1631166_1629670 or NZ_CP028918_1_2453736_2452306 or NZ_CP028918_1_498095_499534

8. (S)-3-methyl-2-oxopentanoate:NAD+ 2-oxidoreductase (CoA-methylbutanoylating) (rxn02269_c0), EC 1.2.1.25
   NAD + CoA + 3MOP → CO2 + NADH + 2-Methylbutyryl-CoA  (cytosol)
   Genes: NZ_CP028918_1_1259404_1258487 or NZ_CP028918_1_2249053_2250015

9. 3-methyl-2-oxobutanoate:NAD+ oxidoreductase (CoA-mehtylpropanoylating) (rxn00899_c0), EC 1.2.1.25
   NAD + CoA + 3-Methyl-2-oxobutanoate → CO2 + NADH + Isobutyryl-CoA  (cytosol)
   Genes: NZ_CP028918_1_1259404_1258487 or NZ_CP028918_1_2249053_2250015

10. 4-methyl-2-oxopentanoate:NAD+ oxidoreductase (CoA-mehtylpropanoylating) (rxn01207_c0), EC 1.2.1.25
   NAD + CoA + 4MOP → CO2 + NADH + Isovaleryl-CoA  (cytosol)
   Genes: NZ_CP028918_1_1259404_1258487 or NZ_CP028918_1_2249053_2250015

11. (S)-3-Hydroxybutanoyl-CoA hydro-lyase (rxn02167_c0), EC 4.2.1.55
   (S)-3-Hydroxybutyryl-CoA ⇌ H2O + Crotonyl-CoA  (cytosol)

12. (3R)-3-Hydroxybutanoyl-CoA hydro-lyase (rxn02168_c0), EC 4.2.1.55
   (R)-3-Hydroxybutanoyl-CoA ⇌ H2O + Crotonyl-CoA  (cytosol)

13. rxn03874 (rxn03874_c0), EC 4.2.1.55
   H2O + H+ + Crotonyl-CoA ⇌ 3-Hydroxybutanoyl-CoA  (cytosol)

14. rxn02260 (rxn02260_c0), EC 3.1.2.4
   H2O + 3-Hydroxypropanoyl-CoA → 2 H+ + CoA + Hydracrylic acid  (cytosol)
   Genes: NZ_CP028918_1_3692708_3693487

15. rxn02261 (rxn02261_c0), EC 3.1.2.4
   H2O + 3-Hydroxypropanoyl-CoA → 2 H+ + CoA + Hydracrylic acid  (cytosol)
   Genes: NZ_CP028918_1_3692708_3693487

16. 2-methyl-branched-chain-acyl-CoA:NAD+ 2-oxidoreductase (rxn02267_c0), EC 1.3.8.5, 1.3.1.52
   H+ + NADH + Tiglyl-CoA → NAD + 2-Methylbutyryl-CoA  (cytosol)

17. 3-Hydroxy-2-methylpropanoyl-CoA hydrolase (rxn02406_c0), EC 3.1.2.4
   H2O + 3-Hydroxyisobutyryl-CoA → 2 H+ + CoA + 3-Hydroxyisobutyrate  (cytosol)
   Genes: NZ_CP028918_1_3692708_3693487

18. (S)-3-Hydroxyisobutyryl-CoA hydrolase (rxn03433_c0), EC 3.1.2.4
   H2O + (S)-3-Hydroxyisobutyryl-CoA → H+ + CoA + 3-Hydroxyisobutyrate  (cytosol)
   Genes: NZ_CP028918_1_3692708_3693487

19. 3-Hydroxy-2-methylpropanoyl-CoA hydrolase (rxn15401_c0), EC 3.1.2.4
   H2O + 3-Hydroxyisobutyryl-CoA → 2 H+ + CoA + (2R)-3-hydroxy-2-methylpropanoate  (cytosol)
   Genes: NZ_CP028918_1_3692708_3693487

20. 3-Hydroxy-2-methylpropanoate:NAD+ oxidoreductase (rxn15510_c0), EC 1.1.1.35
   NAD + (2R)-3-hydroxy-2-methylpropanoate ⇌ H+ + NADH + (2S)-2-methyl-3-oxopropanoate  (cytosol)
   Genes: NZ_CP028918_1_3273665_3275830

21. (S)-Methylmalonate semialdehyde:NAD+ oxidoreductase (CoA-propanoylating) (rxn15094_c0), EC 1.2.1.27
   NAD + CoA + (2S)-2-methyl-3-oxopropanoate → CO2 + NADH + Propionyl-CoA  (cytosol)
   Genes: NZ_CP028918_1_1631166_1629670 or NZ_CP028918_1_2453736_2452306 or NZ_CP028918_1_498095_499534

Genes: NZ_CP028918_1_1631166_1629670, NZ_CP028918_1_2453736_2452306, NZ_CP028918_1_498095_499534, NZ_CP028918_1_3520090_3519260, NZ_CP028918_1_1259404_1258487, NZ_CP028918_1_2249053_2250015, NZ_CP028918_1_3692708_3693487, NZ_CP028918_1_2462229_2463509, NZ_CP028918_1_3273665_3275830